Pathway: Chlorocyclohexane and chlorobenzene degradation - Thauera sp. GDN1
KEGG pathway thag00361
Organism: Thauera sp. GDN1 (Prokaryotes > Bacteria > Betaproteobacteria > Thauera)
The steps and any description are KEGG's general ones. This genome's genes are matched to them by orthology.
Only part of this genome's gene assignments is listed here.
Class: Metabolism > Xenobiotics biodegradation and metabolism

Benzene degradation, benzene => catechol (module M00548, complete in this genome):
1. Benzene => Phenol. Benzene + Oxygen + NADH + H+ <=> Phenol + NAD+ + H2O (R10042, EC 1.14.13.244). Catalysed by phenol/toluene 2-monooxygenase (NADH) P3/A3: tmoA (CKCBHOJB_01541); phenol/toluene 2-monooxygenase (NADH) P1/A1: mphL (CKCBHOJB_01539); phenol/toluene 2-monooxygenase (NADH) P2/A2: dmpM (CKCBHOJB_01540); phenol/toluene 2-monooxygenase (NADH) P4/A4: CKCBHOJB_01542; phenol/toluene 2-monooxygenase (NADH) P5/A5: dmpP (CKCBHOJB_01543); phenol/toluene 2-monooxygenase (NADH) P0/A0: CKCBHOJB_01538.
2. Phenol => Catechol. Phenol + Oxygen + NADH + H+ <=> Catechol + NAD+ + H2O (R10043, EC 1.14.13.244). Catalysed by phenol/toluene 2-monooxygenase (NADH) P3/A3: tmoA; phenol/toluene 2-monooxygenase (NADH) P1/A1: mphL; phenol/toluene 2-monooxygenase (NADH) P2/A2: dmpM; phenol/toluene 2-monooxygenase (NADH) P4/A4: CKCBHOJB_01542; phenol/toluene 2-monooxygenase (NADH) P5/A5: dmpP; phenol/toluene 2-monooxygenase (NADH) P0/A0: CKCBHOJB_01538.

Further reactions:
  2,5-Dichloro-carboxymethylenebut-2-en-4-olide => 2,5-Dichloro-4-oxohex-2-enedioate. 2,5-Dichloro-carboxymethylenebut-2-en-4-olide + H2O <=> 2,5-Dichloro-4-oxohex-2-enedioate (R06835, EC 3.1.1.45). Catalysed by carboxymethylenebutenolidase: clcD (CKCBHOJB_03168).
  Chloroacetic acid => Glycolate. Chloroacetic acid + H2O <=> Glycolate + Hydrochloric acid (R05287, EC 3.8.1.3). Catalysed by haloacetate dehalogenase: dehH1 (CKCBHOJB_00006).
  cis-2-Chloro-4-carboxymethylenebut-2-en-1,4-olide => 2-Chloromaleylacetate. cis-2-Chloro-4-carboxymethylenebut-2-en-1,4-olide + H2O <=> 2-Chloromaleylacetate (R05511, EC 3.1.1.45). Catalysed by carboxymethylenebutenolidase: clcD.
  trans-4-Carboxymethylenebut-2-en-4-olide => 2-Maleylacetate. trans-4-Carboxymethylenebut-2-en-4-olide + H2O <=> 2-Maleylacetate (R06838, EC 3.1.1.45). Catalysed by carboxymethylenebutenolidase: clcD.
  cis-4-Carboxymethylenebut-2-en-4-olide => 2-Maleylacetate. cis-4-Carboxymethylenebut-2-en-4-olide + H2O <=> 2-Maleylacetate (R03893, EC 3.1.1.45). Catalysed by carboxymethylenebutenolidase: clcD.
  Protoanemonin => cis-Acetylacrylate. Protoanemonin + H2O <=> cis-Acetylacrylate (R05510, EC 3.1.1.45). Catalysed by carboxymethylenebutenolidase: clcD.
  4-Chlorocatechol => 5-Chloro-2-hydroxymuconic semialdehyde. 4-Chlorocatechol + Oxygen <=> 5-Chloro-2-hydroxymuconic semialdehyde (R05406, EC 1.13.11.2). Catalysed by catechol 2,3-dioxygenase: xylE_1 (CKCBHOJB_01544), xylE_2 (CKCBHOJB_01560).
  2,3,5-Trichlorodienelactone => 2,3,5-Trichloromaleylacetate. 2,3,5-Trichlorodienelactone + H2O <=> 2,3,5-Trichloromaleylacetate (R09136, EC 3.1.1.45). Catalysed by carboxymethylenebutenolidase: clcD.

Modules complete in this genome:
  Benzene degradation, benzene => catechol (M00548)
